L-serine biosynthesis in Protomyces lactucae-debilis

Class: Amino-acid biosynthesis. Proteins placed by automatic annotation (unreviewed entries).

Sub-pathway: L-serine from 3-phospho-D-glycerate
Step 2 of 3: phosphoserine transaminase (EC 2.6.1.52). Genes: BCR37DRAFT_377846 (A0A1Y2FNM2)
  O-phospho-L-serine + 2-oxoglutarate = 3-phosphooxypyruvate + L-glutamate [RHEA:14329]
  4-(phosphooxy)-L-threonine + 2-oxoglutarate = (R)-3-hydroxy-2-oxo-4-phosphooxybutanoate + L-glutamate [RHEA:16573]

Not placed at a step:
Other members. Genes: BCR37DRAFT_403407 (A0A1Y2F461)
